MCAM
Organism: Canis lupus familiaris

Ligands in cell-cell communication lists:
1. ANGPTL2: listed by ConnectomeDB2025; inferred from the human pair; PMID 33747748
2. LGALS3 (Galectin-3): listed by ConnectomeDB2025; inferred from the human pair; PMID 28364041
3. MCAM: listed by ConnectomeDB2025; inferred from the human pair; PMID 17982057
4. NTN1: listed by ConnectomeDB2025; inferred from the human pair; PMID 25656845
5. S100A8: listed by ConnectomeDB2025; inferred from the human pair; PMID 27151304
6. S100A9: listed by ConnectomeDB2025; inferred from the human pair; PMID 27151304
7. WNT5A: listed by ConnectomeDB2025; inferred from the human pair; PMID 24335906